Gluconeogenesis in Pontivivens insulae

Class: Carbohydrate biosynthesis. Proteins placed by automatic annotation (unreviewed entries).

Member: glucose-6-phosphate isomerase (EC 5.3.1.9). Genes: pgi (POI8812_00787, A0A2R8A8D4)
  alpha-D-glucose 6-phosphate = beta-D-fructose 6-phosphate [RHEA:11816]
Member: triose-phosphate isomerase (EC 5.3.1.1). Genes: tpiA (POI8812_01360, A0A2R8AAD4)
  D-glyceraldehyde 3-phosphate = dihydroxyacetone phosphate [RHEA:18585]
Member: phosphoenolpyruvate carboxykinase (ATP) (EC 4.1.1.49). Genes: pckA (POI8812_02010, A0A2R8ABU6)
  oxaloacetate + ATP = phosphoenolpyruvate + ADP + CO2 [RHEA:18617]
Member: pyruvate carboxylase (EC 6.4.1.1). Genes: cfiB (POI8812_03087, A0A2R8AER6)
  hydrogencarbonate + pyruvate + ATP = oxaloacetate + ADP + phosphate + H(+) [RHEA:20844]
